Organism: Solanum lycopersicum
Source: MapMan bin assignment (PLAZA 5.0)

Genes assigned to this bin (1):
- LOC101266303 (septum site-determining protein minD homolog, chloroplastic)

MapMan bin: Cell cycle organisation > organelle division > plastid division > FtsZ ring placement > assembly factor (MinD)
Identifier: 13.6.1.2.1
Parent bin: Cell cycle organisation > organelle division > plastid division > FtsZ ring placement
